Organism: Xenopus tropicalis

Receptors in cell-cell communication lists:
- aplnr (Apelin receptor): listed by ConnectomeDB2025; inferred from the human pair; PMID 10617103, 10777510, 11336787, 12603839, 12939143, 15341513, 9792798

Ligand: apln